# TRANSCRIPTION_FACTOR_C2C2-GATA

Organism: Theobroma cacao
Source: PlantGSEA

Transcription related

Genes (24):
Thecc1EG000262, Thecc1EG000376, Thecc1EG001541, Thecc1EG004753, Thecc1EG005613, Thecc1EG006415, Thecc1EG006795, Thecc1EG007358, Thecc1EG007360, Thecc1EG015870, Thecc1EG020437, Thecc1EG021303, Thecc1EG026451, Thecc1EG026732, Thecc1EG027858, Thecc1EG028861, Thecc1EG034530, Thecc1EG034531, Thecc1EG037205, Thecc1EG037285, Thecc1EG037666, Thecc1EG040387, Thecc1EG042068, Thecc1EG043158
